D-alanine biosynthesis in Rhabdonatronobacter sediminivivens

Class: Amino-acid biosynthesis. Proteins placed by automatic annotation (unreviewed entries).

Sub-pathway: D-alanine from L-alanine
Step 1 of 1: alanine racemase (EC 5.1.1.1). Genes: alr (HUK65_01415, A0A7Z0KYQ1)
  L-alanine = D-alanine [RHEA:20249]
